One subsystem of EMBL GEMs Deinococcus wulumuqiensis R13, a genome-scale metabolic model of Deinococcus wulumuqiensis R13: 13 reactions and 19 genes.
The model file names no subsystems; reactions are grouped by the subsystem or pathway that their identifiers have in BiGG, VMH, KEGG or MetaCyc, so a group may be only a fragment of its pathway.

1. Oxoglutarate dehydrogenase (dihydrolipoamide S-succinyltransferase), EC 2.3.1.61
   Coenzyme A + S Succinyldihydrolipoamide → Succinyl-CoA + Dihydrolipoamide  (cytosol)
   Genes: WP_017870753.1

2. Succinyl-CoA synthetase (ADP-forming), EC 6.2.1.5
   ATP + Coenzyme A + Succinate ⇌ ADP + Phosphate + Succinyl-CoA  (cytosol)
   Genes: WP_017869897.1 and WP_025567870.1

3. Fumarate reductase
   Fumarate + Menaquinol 8 → Menaquinone 8 + Succinate  (cytosol)
   Genes: WP_017868976.1 and WP_017868977.1 and WP_017868978.1 and WP_017868979.1

4. Fumarate reductase, EC 1.3.99.1
   2-Demethylmenaquinol 8 + Fumarate → 2-Demethylmenaquinone 8 + Succinate  (cytosol)
   Genes: WP_017868976.1 and WP_017868977.1 and WP_017868978.1 and WP_017868979.1

5. Fumarase, EC 4.2.1.2
   Fumarate + H2O ⇌ L-Malate  (cytosol)
   Genes: WP_017870347.1

6. Malate dehydrogenase, EC 1.1.1.37
   L-Malate + Nicotinamide adenine dinucleotide ⇌ H+ + Nicotinamide adenine dinucleotide - reduced + Oxaloacetate  (cytosol)
   Genes: WP_017870706.1 or WP_017871860.1 or WP_025566643.1

7. Citrate synthase, EC 2.3.3.3
   Acetyl-CoA + H2O + Oxaloacetate → Citrate + Coenzyme A + H+  (cytosol)
   Genes: WP_017870683.1

8. Aconitase, EC 4.2.1.3
   Citrate ⇌ Isocitrate  (cytosol)
   Genes: WP_017869376.1 or (WP_017869523.1 and WP_026138683.1)

9. Aconitase (half-reaction B, Isocitrate hydro-lyase), EC 4.2.1.3
   Cis-Aconitate + H2O ⇌ Isocitrate  (cytosol)
   Genes: WP_017869376.1

10. Isocitrate dehydrogenase (NADP), EC 1.1.1.42
   Isocitrate + Nicotinamide adenine dinucleotide phosphate ⇌ 2-Oxoglutarate + CO2 + Nicotinamide adenine dinucleotide phosphate - reduced  (cytosol)
   Genes: WP_017871604.1

11. 2-Oxogluterate dehydrogenase, EC 2.3.1.61
   2-Oxoglutarate + Coenzyme A + Nicotinamide adenine dinucleotide → CO2 + Nicotinamide adenine dinucleotide - reduced + Succinyl-CoA  (cytosol)
   Genes: WP_017870490.1 and WP_017870566.1 and WP_017870753.1

12. Aconitase (half-reaction A, Citrate hydro-lyase), EC 4.2.1.3
   Citrate ⇌ Cis-Aconitate + H2O  (cytosol)
   Genes: WP_017869376.1

13. Succinate dehydrogenase, EC 1.3.5.1
   Flavin adenine dinucleotide reduced + Fumarate → Flavin adenine dinucleotide oxidized + Succinate  (cytosol)
   Genes: WP_017870597.1 or (WP_017868976.1 and WP_017868977.1 and WP_017868978.1 and WP_017868979.1)

Subsystem: Citric Acid Cycle